A KEGG organism pathway
Organism: Moschus berezovskii (Chinese forest musk deer) (Eukaryotes > Animals > Mammals > Artiodactyla)
The steps and any description are KEGG's general ones. This genome's genes are matched to them by orthology.

[Interactions and regulation (reference wiring, genes placed by orthology)]
* CXCL6 group (CXCL6, PPBP, CXCL8, CXCL9, CXCL10, CXCL11, CXCL12, CXCL16, CXCL14, XCL1, CX3CL1, CCL1, CCL5, CCL8, CCL16, CCL17, CCL19, CCL20, CCL21, CCL22, CCL24, CCL25, CCL26, CCL27, CCL28, 129561737 [CXCL1_2_3], 129562028 [CXCL1_2_3], 129562061 [CXCL1_2_3], 129561849 [PF4], 129536764 [CCL2], 129536645 [CCL3], 129536689 [CCL3], 129536697 [CCL3], 129536678 [CCL4], 129536758 [CCL11], 129539837 [CCL14], 129542147 [CCL14], 129539827 [CCL15_23], 129556961 [CCL27]) activates CXCR2 group (CXCR2, CXCR1, CXCR3, CXCR4, CXCR5, CXCR6, XCR1, CX3CR1, CCR8, CCR6, CCR9, CCR4, CCR7, CCR2, CCR1, CCR3, CCR10, 129547764 [CCR5]) by binding.
* CXCR2 group activates JAK2/JAK3 and GNAI3/GNAI2/GNAI1.
* CXCR2 group is linked to GNAQ (relation type not given).
* JAK2/JAK3 activates STAT1 group (STAT1, STAT2, STAT3, STAT5B, 129549901 [STAT3]) by phosphorylation.
* GNAI3/GNAI2/GNAI1 inhibits ADCY1 group (ADCY1, ADCY2, ADCY3, ADCY4, ADCY5, ADCY6, ADCY7, ADCY8, ADCY9).
* GNAI3/GNAI2/GNAI1 activates LYN group (LYN, HCK, FGR, SRC).
* GNAI3/GNAI2/GNAI1 dissociates from GNB1 group (GNB1, GNB2, GNB3, GNB5, GNG3, GNG4, GNG14, GNGT1).
* ADCY1 group activates PRKACB/PRKACA via 3',5'-Cyclic AMP.
* GNB1 group activates PREX1, PIK3CB group (PIK3CB, PIK3CD, PIK3R3, PIK3R1, PIK3R2) and PLCB3 group (PLCB3, PLCB4, PLCB1, PLCB2, PLCG1, PLCG2).
* PIK3CB group indirectly activates HRAS/KRAS/NRAS and PRKCZ.
* PIK3CB group activates AKT2/AKT1/AKT3 and PREX1 via Phosphatidylinositol-3,4,5-trisphosphate.
* PIK3CB group activates ITK.
* PIK3CB group activates PTK2 by phosphorylation.
* PRKCZ activates MAPK1/MAPK3.
* HRAS/KRAS/NRAS activates RAF1/BRAF.
* RAF1/BRAF activates MAP2K1 by phosphorylation.
* MAP2K1 activates MAPK1/MAPK3 by phosphorylation.
* PREX1 activates RAC1 group (RAC1, RAC2, RAC3, 129539810 [RAC1], 129554914 [RAC1]).
* RAC1 group indirectly activates PAK1.
* AKT2/AKT1/AKT3 acts indirectly on CHUK/IKBKB/IKBKG (phosphorylation).
* AKT2/AKT1/AKT3 inhibits GSK3A/GSK3B and FOXO3 by phosphorylation.
* CHUK/IKBKB/IKBKG phosphorylates NFKBIA/NFKBIB.
* NFKBIA/NFKBIB dissociates from NFKB1/RELA.
* ITK activates VAV2/VAV3/VAV1.
* VAV2/VAV3/VAV1 activates RAC1 group and RHOA/129539448 [RHOA].
* VAV2/VAV3/VAV1 indirectly activates CDC42.
* CDC42 activates PAK1, WAS and the complex of PARD3 + PRKCZ + TIAM1.
* RHOA/129539448 [RHOA] activates ROCK1/ROCK2.
* PTK2 activates PXN by phosphorylation.
* PTK2 binds BCAR1.
* BCAR1 binds CRK/CRKL.
* PLCB3 group activates D-myo-Inositol 1,4,5-trisphosphate.
* PLCB3 group activates PRKCB/PRKCD via Diacylglycerol.
* PRKCB/PRKCD indirectly activates NCF1 and PTK2B.
* PTK2B activates the complex of PTK2 + CRK/CRKL + BCAR1 + PXN.
* LYN group activates SHC1 group (SHC1, SHC2, SHC3, SHC4) and ITK.
* LYN group activates PIK3CB group, the complex of DOCK2 + ELMO1, PTK2B and PTK2 by phosphorylation.
* LYN group is linked to PIK3CG/PIK3R6/PIK3R5 (relation type not given).
* SHC1 group binds GRB2.
* GRB2 binds SOS1/SOS2.
* SOS1/SOS2 indirectly activates HRAS/KRAS/NRAS.
* PIK3CG/PIK3R6/PIK3R5 is linked to Phosphatidylinositol-3,4,5-trisphosphate (relation type not given).
* PIK3CG/PIK3R6/PIK3R5 is linked to ITK, PTK2, HRAS/KRAS/NRAS and PRKCZ (relation type not given).
* The complex of DOCK2 + ELMO1 activates RAC1 group.
* PTK2B binds PXN and CRK/CRKL.
* GNAQ is linked to PLCB3 group (relation type not given).
* GRK7 group (GRK7, GRK1, GRK3, GRK2, GRK5, GRK6, GRK4, 129535020 [GRK4_5_6]) phosphorylates CXCR2 group.
* TIAM1 activates RAC1 group.
* ARRB2/ARRB1 binds CXCR2 group.
* Diacylglycerol indirectly activates RASGRP2.
* RASGRP2 activates RAP1A/RAP1B/129541434 [RAP1A].
* RAP1A/RAP1B/129541434 [RAP1A] indirectly activates CDC42.
* Calcium cation indirectly activates RASGRP2.
* Calcium cation activates PRKCB/PRKCD.

[Genes]
* 129535020: G protein-coupled receptor kinase 4-like [K08291; EC 2.7.11.16]
* ADCY6 (129535859): adenylate cyclase type 6 isoform X1 [K08046; EC 4.6.1.1]
* GNB3 (129536555): guanine nucleotide-binding protein G(I)/G(S)/G(T) subunit beta-3 [K07825]
* ADCY5 (129536585): adenylate cyclase type 5 [K08045; EC 4.6.1.1]
* 129536645: C-C motif chemokine 3 [K05408]
* 129536678: C-C motif chemokine 4 [K12964]
* 129536689: C-C motif chemokine 3 [K05408]
* 129536697: C-C motif chemokine 3 [K05408]
* CCL5 (129536712): C-C motif chemokine 5 [K12499]
* CCL8 (129536749): C-C motif chemokine 8 [K16596]
* 129536758: C-C motif chemokine 11 [K16597]
* 129536764: C-C motif chemokine 2 [K14624]
* RAC2 (129536787): ras-related C3 botulinum toxin substrate 2 [K07860]
* STAT2 (129537127): signal transducer and activator of transcription 2 [K11221]
* KRAS (129537164): GTPase KRas isoform X1 [K07827]
* RAP1B (129537257): ras-related protein Rap-1b [K07836]
* CCR7 (129537499): C-C chemokine receptor type 7 isoform X1 [K04182]
* STAT1 (129537915): signal transducer and activator of transcription 1-alpha/beta [K11220]
* FGR (129538140): tyrosine-protein kinase Fgr [K08891; EC 2.7.10.2]
* CXCR2 (129538314): C-X-C chemokine receptor type 2 [K05050]
* CXCR4 (129538394): C-X-C chemokine receptor type 4 [K04189]
* CCL20 (129538396): C-C motif chemokine 20 isoform X1 [K14625]
* CXCR1 (129538412): C-X-C chemokine receptor type 1 [K04175]
* ADCY3 (129539229): adenylate cyclase type 3 [K08043; EC 4.6.1.1]
* 129539448: transforming protein RhoA-like [K04513]
* ROCK2 (129539650): rho-associated protein kinase 2 isoform X1 [K17388; EC 2.7.11.39]
* 129539810: ras-related C3 botulinum toxin substrate 1-like [K04392]
* 129539827: C-C motif chemokine 15/23 [K05511]
* 129539837: C-C motif chemokine 14 [K21092]
* CCL16 (129539842): C-C motif chemokine 16 isoform X1 [K21093]
* SOS1 (129539931): son of sevenless homolog 1 isoform X1 [K03099]
* VAV2 (129539945): guanine nucleotide exchange factor VAV2 isoform X1 [K05730]
* CCL1 (129540024): C-C motif chemokine 1 [K05514]
* VAV3 (129540618): guanine nucleotide exchange factor VAV3 [K05730]
* PRKACB (129540637): cAMP-dependent protein kinase catalytic subunit beta isoform X1 [K04345; EC 2.7.11.11]
* PIK3R3 (129540801): phosphatidylinositol 3-kinase regulatory subunit gamma isoform X1 [K02649]
* CRK (129541258): adapter molecule crk isoform X1 [K04438]
* 129541434: Ras-related protein Rap-1A [K04353]
* SHC1 (129541489): SHC-transforming protein 1 isoform X1 [K06279]
* GNAI3 (129541702): guanine nucleotide-binding protein G(i) subunit alpha-3 [K04630]
* NRAS (129541808): GTPase NRas [K07828]
* RAP1A (129541813): ras-related protein Rap-1A [K04353]
* 129542147: C-C motif chemokine 14 [K21092]
* PXN (129542185): paxillin isoform X1 [K05760]
* GRK3 (129542379): beta-adrenergic receptor kinase 2 isoform X1 [K00910; EC 2.7.11.15]
* ARRB2 (129542477): beta-arrestin-2 isoform X1 [K04439]
* CXCL16 (129542481): C-X-C motif chemokine 16 [K10035]
* MAPK1 (129542485): mitogen-activated protein kinase 1 [K04371; EC 2.7.11.24]
* CRKL (129542494): crk-like protein [K04438]
* PIK3R6 (129543633): phosphoinositide 3-kinase regulatory subunit 6 [K21290]
* PIK3R5 (129543654): phosphoinositide 3-kinase regulatory subunit 5 isoform X1 [K21290]
* CDC42 (129544365): cell division control protein 42 homolog [K04393]
* STAT5B (129544423): signal transducer and activator of transcription 5B isoform X1 [K11224]
* STAT3 (129544425): signal transducer and activator of transcription 3 [K04692]
* CCR10 (129544441): C-C chemokine receptor type 10 [K04185]
* RAC3 (129544591): ras-related C3 botulinum toxin substrate 3 [K07861]
* GRB2 (129544725): growth factor receptor-bound protein 2 [K04364]
* CCL26 (129545136): C-C motif chemokine 26 [K21096]
* ADCY9 (129545325): adenylate cyclase type 9 [K08049; EC 4.6.1.1]
* PRKCB (129545462): protein kinase C beta type isoform X1 [K19662; EC 2.7.11.13]
* MAPK3 (129545501): mitogen-activated protein kinase 3 [K04371; EC 2.7.11.24]
* NCF1 (129545605): neutrophil cytosol factor 1 isoform X1 [K08011]
* CCL24 (129545634): C-C motif chemokine 24 [K21097]
* GNB2 (129545675): guanine nucleotide-binding protein G(I)/G(S)/G(T) subunit beta-2 [K04537]
* RAC1 (129545763): ras-related C3 botulinum toxin substrate 1 isoform X1 [K04392]
* CCL17 (129546252): C-C motif chemokine 17 [K21083]
* CCL22 (129546253): C-C motif chemokine 22 [K21095]
* GSK3A (129546768): glycogen synthase kinase-3 alpha [K08822; EC 2.7.11.26]
* AKT2 (129546814): RAC-beta serine/threonine-protein kinase [K04456; EC 2.7.11.1]
* NFKBIB (129546849): NF-kappa-B inhibitor beta isoform X1 [K02581]
* CX3CL1 (129547076): fractalkine isoform X1 [K05508]
* ADCY7 (129547117): adenylate cyclase type 7 isoform X1 [K08047; EC 4.6.1.1]
* PIK3CB (129547146): phosphatidylinositol 4,5-bisphosphate 3-kinase catalytic subunit beta isoform isoform X1 [K00922; EC 2.7.1.153]
* PLCG2 (129547229): 1-phosphatidylinositol 4,5-bisphosphate phosphodiesterase gamma-2 [K05859; EC 3.1.4.11]
* BCAR1 (129547261): breast cancer anti-estrogen resistance protein 1 isoform X1 [K05726]
* RAF1 (129547721): RAF proto-oncogene serine/threonine-protein kinase isoform X1 [K04366; EC 2.7.11.1]
* CCR9 (129547752): C-C chemokine receptor type 9 [K04184]
* CXCR6 (129547755): C-X-C chemokine receptor type 6 [K04191]
* CCR1 (129547758): C-C chemokine receptor type 1 [K04176]
* XCR1 (129547759): chemokine XC receptor 1 [K04193]
* CCR3 (129547760): C-C chemokine receptor type 3 isoform X1 [K04178]
* CCR2 (129547762): C-C chemokine receptor type 2 [K04177]
* 129547764: C-C chemokine receptor type 5 [K04180]
* RHOA (129547838): transforming protein RhoA [K04513]
* GNAI2 (129547858): guanine nucleotide-binding protein G(i) subunit alpha-2 [K04630]
* PRKCD (129547928): protein kinase C delta type [K06068; EC 2.7.11.13]
* CCR8 (129548123): C-C chemokine receptor type 8 [K04183]
* CX3CR1 (129548129): CX3C chemokine receptor 1 [K04192]
* CCR4 (129548173): C-C chemokine receptor type 4 [K04179]
* HRAS (129548597): GTPase HRas isoform X1 [K02833]
* GRK2 (129548707): beta-adrenergic receptor kinase 1 isoform X1 [K00910; EC 2.7.11.15]
* RELA (129548767): transcription factor p65 [K04735]
* RASGRP2 (129548806): RAS guanyl-releasing protein 2 isoform X1 [K12361]
* PLCB3 (129548814): 1-phosphatidylinositol 4,5-bisphosphate phosphodiesterase beta-3 isoform X1 [K05858; EC 3.1.4.11]
* BAD (129548816): bcl2-associated agonist of cell death [K02158]
* GNG3 (129548858): guanine nucleotide-binding protein G(I)/G(S)/G(O) subunit gamma-3 [K04540]
* PAK1 (129549029): serine/threonine-protein kinase PAK 1 [K04409; EC 2.7.11.1]
* IKBKB (129549430): inhibitor of nuclear factor kappa-B kinase subunit beta [K07209; EC 2.7.11.10]
* ROCK1 (129549745): rho-associated protein kinase 1 isoform X1 [K04514; EC 2.7.11.39]
* 129549901: signal transducer and activator of transcription 3-like [K04692]
* NFKBIA (129550521): NF-kappa-B inhibitor alpha [K04734]
* AKT1 (129550706): RAC-alpha serine/threonine-protein kinase [K04456; EC 2.7.11.1]
* XCL1 (129550982): lymphotactin [K05507]
* GRK7 (129551250): rhodopsin kinase GRK7 [K00909; EC 2.7.11.14]
* GNB1 (129551433): guanine nucleotide-binding protein G(I)/G(S)/G(T) subunit beta-1 [K04536]
* PRKCZ (129551440): protein kinase C zeta type isoform X1 [K18952; EC 2.7.11.13]
* PIK3CD (129551508): phosphatidylinositol 4,5-bisphosphate 3-kinase catalytic subunit delta isoform isoform X1 [K00922; EC 2.7.1.153]
* AKT3 (129551602): RAC-gamma serine/threonine-protein kinase isoform X1 [K04456; EC 2.7.11.1]
* GNGT1 (129552025): guanine nucleotide-binding protein G(T) subunit gamma-T1 isoform X1 [K04548]
* ADCY1 (129552085): adenylate cyclase type 1 [K08041; EC 4.6.1.1]
* GNAI1 (129552346): guanine nucleotide-binding protein G(i) subunit alpha-1 [K04630]
* PIK3CG (129552393): phosphatidylinositol 4,5-bisphosphate 3-kinase catalytic subunit gamma isoform isoform X1 [K21289; EC 2.7.1.153]
* ELMO1 (129552454): engulfment and cell motility protein 1 [K12366]
* BRAF (129552712): serine/threonine-protein kinase B-raf isoform X1 [K04365; EC 2.7.11.1]
* TIAM1 (129552725): rho guanine nucleotide exchange factor TIAM1 isoform X1 [K05731]
* DOCK2 (129553133): dedicator of cytokinesis protein 2 [K12367]
* PIK3R1 (129553207): phosphatidylinositol 3-kinase regulatory subunit alpha [K02649]
* CCL28 (129553283): C-C motif chemokine 28 isoform X1 [K05513]
* ADCY2 (129553378): adenylate cyclase type 2 [K08042; EC 4.6.1.1]
* CXCR5 (129554397): C-X-C chemokine receptor type 5 isoform X1 [K04190]
* ARRB1 (129554677): beta-arrestin-1 isoform X1 [K04439]
* 129554914: ras-related C3 botulinum toxin substrate 1-like [K04392]
* GNG4 (129555099): guanine nucleotide-binding protein G(I)/G(S)/G(O) subunit gamma-4 [K04541]
* GRK5 (129555304): G protein-coupled receptor kinase 5 isoform X1 [K08291; EC 2.7.11.16]
* CHUK (129555451): inhibitor of nuclear factor kappa-B kinase subunit alpha isoform X1 [K04467; EC 2.7.11.10]
* CXCL12 (129555606): stromal cell-derived factor 1 isoform X1 [K10031]
* PLCB4 (129556526): 1-phosphatidylinositol 4,5-bisphosphate phosphodiesterase beta-4 isoform X1 [K05858; EC 3.1.4.11]
* PLCB1 (129556560): 1-phosphatidylinositol 4,5-bisphosphate phosphodiesterase beta-1 isoform X1 [K05858; EC 3.1.4.11]
* GRK1 (129556649): rhodopsin kinase GRK1 [K00909; EC 2.7.11.14]
* GNAQ (129556766): guanine nucleotide-binding protein G(q) subunit alpha [K04634]
* PTK2B (129556920): protein-tyrosine kinase 2-beta isoform X1 [K05871; EC 2.7.10.2]
* 129556961: C-C motif chemokine 27 [K16598]
* CCL27 (129557166): C-C motif chemokine 27 [K16598]
* SHC3 (129557186): SHC-transforming protein 3 [K17448]
* CCL19 (129557372): C-C motif chemokine 19 [K05512]
* CCL21 (129557373): C-C motif chemokine 21 [K16062]
* PARD3 (129557434): partitioning defective 3 homolog isoform X1 [K04237]
* JAK2 (129557601): tyrosine-protein kinase JAK2 [K04447; EC 2.7.10.2]
* GRK6 (129558306): G protein-coupled receptor kinase 6 isoform X1 [K08291; EC 2.7.11.16]
* SHC2 (129558379): SHC-transforming protein 2 [K17447]
* PRKACA (129558401): cAMP-dependent protein kinase catalytic subunit alpha isoform X1 [K04345; EC 2.7.11.11]
* GNG14 (129558470): putative guanine nucleotide-binding protein G(I)/G(S)/G(O) subunit gamma-14 [K04347]
* CCL25 (129558601): C-C motif chemokine 25 isoform X1 [K13072]
* VAV1 (129559031): proto-oncogene vav [K05730]
* PIK3R2 (129559156): phosphatidylinositol 3-kinase regulatory subunit beta [K02649]
* JAK3 (129559327): tyrosine-protein kinase JAK3 isoform X1 [K11218; EC 2.7.10.2]
* ITK (129559389): tyrosine-protein kinase ITK/TSK isoform X1 [K07363; EC 2.7.10.2]
* CXCL14 (129559391): C-X-C motif chemokine 14 [K10033]
* LYN (129559856): tyrosine-protein kinase Lyn isoform X1 [K05854; EC 2.7.10.2]
* PTK2 (129559901): focal adhesion kinase 1 isoform X1 [K05725; EC 2.7.10.2]
* ADCY8 (129560440): adenylate cyclase type 8 [K08048; EC 4.6.1.1]
* FOXO3 (129561025): forkhead box protein O3 [K09408]
* CCR6 (129561215): C-C chemokine receptor type 6 isoform X1 [K04181]
* 129561737: C-X-C motif chemokine 1/2/3 [K05505]
* GRK4 (129561756): G protein-coupled receptor kinase 4 isoform X1 [K08291; EC 2.7.11.16]
* PPBP (129561847): platelet basic protein [K10029]
* 129561849: platelet factor 4 [K05407]
* GSK3B (129561928): glycogen synthase kinase-3 beta isoform X1 [K03083; EC 2.7.11.26]
* CXCL9 (129561973): C-X-C motif chemokine 9 [K05416]
* CXCL10 (129561974): C-X-C motif chemokine 10 [K12671]
* CXCL11 (129561975): C-X-C motif chemokine 11 [K12672]
* 129562028: C-X-C motif chemokine 1/2/3 [K05505]
* CXCL6 (129562043): C-X-C motif chemokine 6 [K05506]
* 129562061: C-X-C motif chemokine 1/2/3 [K05505]
* CXCL8 (129562064): interleukin-8 [K10030]
* NFKB1 (129562101): nuclear factor NF-kappa-B p105 subunit isoform X1 [K02580]
* HCK (129562253): tyrosine-protein kinase HCK [K08893; EC 2.7.10.2]
* MAP2K1 (129562372): dual specificity mitogen-activated protein kinase kinase 1 isoform X1 [K04368; EC 2.7.12.2]
* GNB5 (129562435): guanine nucleotide-binding protein subunit beta-5 [K04539]
* ADCY4 (129562463): adenylate cyclase type 4 [K08044; EC 4.6.1.1]
* SOS2 (129562678): son of sevenless homolog 2 [K03099]
* SHC4 (129562932): SHC-transforming protein 4 [K17449]
* PLCB2 (129563187): 1-phosphatidylinositol 4,5-bisphosphate phosphodiesterase beta-2 isoform X1 [K05858; EC 3.1.4.11]
* SRC (129563285): proto-oncogene tyrosine-protein kinase Src [K05704; EC 2.7.10.2]
* PLCG1 (129563552): 1-phosphatidylinositol 4,5-bisphosphate phosphodiesterase gamma-1 isoform X1 [K01116; EC 3.1.4.11]
* CXCR3 (129563919): C-X-C chemokine receptor type 3 [K04188]
* IKBKG (129564146): NF-kappa-B essential modulator isoform X1 [K07210]
* WAS (129564332): actin nucleation-promoting factor WAS [K05747]
* PREX1 (129564579): phosphatidylinositol 3,4,5-trisphosphate-dependent Rac exchanger 1 protein [K12365]

[Compounds on the reference map, across all species]
Calcium cation; Diacylglycerol; 3',5'-Cyclic AMP; D-myo-Inositol 1,4,5-trisphosphate; Phosphatidylinositol-3,4,5-trisphosphate

The pathway described above: Chemokine signaling pathway - Moschus berezovskii (Chinese forest musk deer)
KEGG pathway mbez04062
Class: Organismal Systems > Immune system

Inflammatory immune response requires the recruitment of leukocytes to the site of inflammation upon foreign insult. Chemokines are small chemoattractant peptides that provide directional cues for the cell trafficking and thus are vital for protective host response. In addition, chemokines regulate plethora of biological processes of hematopoietic cells to lead cellular activation, differentiation and survival. The chemokine signal is transduced by chemokine receptors (G-protein coupled receptors) expressed on the immune cells. After receptor activation, the alpha- and beta-gamma-subunits of G protein dissociate to activate diverse downstream pathways resulting in cellular polarization and actin reorganization. Various members of small GTPases are involved in this process. Induction of nitric oxide and production of reactive oxygen species are as well regulated by chemokine signal via calcium mobilization and diacylglycerol production.

[Related pathways]
* MAPK signaling pathway; Cytokine-cytokine receptor interaction; Ubiquitin mediated proteolysis; JAK-STAT signaling pathway; Leukocyte transendothelial migration; Regulation of actin cytoskeleton
